# MELO3C006693 targets

Organism: Cucumis melo
Source: PlantRegMap
Method: promoter scan with the factor's binding motif, no further support

Genes with the motif in their promoter (148):
MELO3C000089, MELO3C000393, MELO3C000955, MELO3C001954, MELO3C002188, MELO3C002406, MELO3C002522, MELO3C002527, MELO3C002954, MELO3C003002, MELO3C003120, MELO3C003215, MELO3C003339, MELO3C003564, MELO3C003630, MELO3C004275, MELO3C004336, MELO3C004432, MELO3C005057, MELO3C005102, MELO3C005106, MELO3C005659, MELO3C005854, MELO3C005984, MELO3C005985,
MELO3C005997, MELO3C006008, MELO3C006107, MELO3C006314, MELO3C006348, MELO3C006367, MELO3C006460, MELO3C007023, MELO3C007032, MELO3C007069, MELO3C007409, MELO3C007625, MELO3C007773, MELO3C007809, MELO3C007939, MELO3C008016, MELO3C008061, MELO3C008069, MELO3C008085, MELO3C008251, MELO3C008475, MELO3C008827, MELO3C008934, MELO3C009204, MELO3C009366,
MELO3C009401, MELO3C009449, MELO3C010006, MELO3C010197, MELO3C010267, MELO3C010375, MELO3C010443, MELO3C010828, MELO3C011017, MELO3C011039, MELO3C011070, MELO3C011135, MELO3C011454, MELO3C011511, MELO3C011588, MELO3C011858, MELO3C012495, MELO3C012523, MELO3C012574, MELO3C012575, MELO3C012576, MELO3C012577, MELO3C012868, MELO3C013039, MELO3C013271,
MELO3C013291, MELO3C013355, MELO3C013569, MELO3C013727, MELO3C013833, MELO3C014044, MELO3C014133, MELO3C014319, MELO3C014340, MELO3C014384, MELO3C014755, MELO3C014970, MELO3C015089, MELO3C015111, MELO3C015260, MELO3C015444, MELO3C015505, MELO3C015528, MELO3C015939, MELO3C016019, MELO3C016033, MELO3C016350, MELO3C016683, MELO3C016825, MELO3C017118,
MELO3C017119, MELO3C017158, MELO3C017402, MELO3C017909, MELO3C019024, MELO3C019151, MELO3C019193, MELO3C019507, MELO3C019528, MELO3C019792, MELO3C019987, MELO3C020141, MELO3C020245, MELO3C020672, MELO3C020852, MELO3C020905, MELO3C021234, MELO3C021322, MELO3C021543, MELO3C021551, MELO3C021691, MELO3C021966, MELO3C021975, MELO3C022289, MELO3C022729,
MELO3C023124, MELO3C023345, MELO3C023495, MELO3C023566, MELO3C024006, MELO3C024424, MELO3C024451, MELO3C024664, MELO3C024723, MELO3C024794, MELO3C025231, MELO3C025295, MELO3C025700, MELO3C025768, MELO3C025944, MELO3C026263, MELO3C026274, MELO3C026351, MELO3C026411, MELO3C026713, MELO3C026732, MELO3C026852, MELO3C026893
